One subsystem of AGORA2 Streptococcus sp 2 1 36FAA, a genome-scale metabolic model of Streptococcus sp 2 1 36FAA, version 2.01: 179 reactions and 16 genes (part 1 of 2).

reaction | equation | compartment | EC | gene rule | PMID
14-methyl-hexa-decanoyl-ACP[acyl-carrier-protein] transferase | 14-methyl-hexa-decanoyl-ACP + CoA ⇌ acyl carrier protein + fa12coa,Anteiso-C17:0 CoA Anteisoheptadecanoyl-CoA | cytosol | 2.3.1.180 | 469609.3.peg.1643 | -
2-methylbutanoyl-CoA[acyl-carrier-protein] transferase | 2-methylbutanoyl-CoA(4-) + acyl carrier protein ⇌ 2-methylbutanoyl-ACP,2-methylbutyryl-ACP + CoA | cytosol | 2.3.1.180 | 469609.3.peg.1643 | -
12-methyl-tetra-decanoyl-ACP[acyl-carrier-protein] transferase | 12-methyl-tetra-decanoyl-ACP + CoA ⇌ acyl carrier protein + fa4coa,Anteiso-C15:0 CoA Anteisopentadecanoyl-CoA | cytosol | 2.3.1.180 | 469609.3.peg.1643 | -
2-methylpropionyl-CoA[acyl-carrier-protein] transferase | acyl carrier protein + isobutyryl-CoA(4-) ⇌ 2-methylpropionyl-ACP,isobutyryl-ACP + CoA | cytosol | 2.3.1.180 | 469609.3.peg.1643 | -
14-methyl-pentadecanoyl-ACP[acyl-carrier-protein] transferase | 14-methyl-pentadecanoyl-ACP + CoA ⇌ acyl carrier protein + fa6coa,Iso-C16:0 CoA Isohexadecanoyl-CoA | cytosol | 2.3.1.180 | 469609.3.peg.1643 | -
15-methyl-hexa-decanoyl-ACP[acyl-carrier-protein] transferase | 15-methyl-hexa-decanoyl-ACP + CoA ⇌ acyl carrier protein + fa11coa, Iso-C17:0 CoA Isoheptadecanoyl-CoA | cytosol | 2.3.1.180 | 469609.3.peg.1643 | -
13-methyl-tetra-decanoyl-ACP[acyl-carrier-protein] transferase | 13-methyl-tetra-decanoyl-ACP + CoA ⇌ acyl carrier protein + fa3coa,Iso-C15:0 CoA Isopentadecanoyl-CoA | cytosol | 2.3.1.180 | 469609.3.peg.1643 | -
12-methyl-tridecanoyl-ACP[acyl-carrier-protein] transferase | 12-methyl-tridecanoyl-ACP + CoA ⇌ acyl carrier protein + fa1coa,Iso-C14:0 CoA Isotetradecanoyl-CoA | cytosol | 2.3.1.180 | 469609.3.peg.1643 | -
3-methylbutanoyl-CoA[acyl-carrier-protein] transferase | acyl carrier protein + Isovaleryl-CoA ⇌ 3-methylbutanoyl-ACP,isovaleryl-ACP + CoA | cytosol | 2.3.1.180 | 469609.3.peg.1643 | -
hexadecanoyl-ACP[acyl-carrier-protein] transferase | CoA + Palmitoyl-ACP (n-C16:0ACP) ⇌ acyl carrier protein + Palmitoyl-CoA (n-C16:0CoA) | cytosol | 2.3.1.180 | 469609.3.peg.1643 | -
stearyl-ACP[acyl-carrier-protein] transferase | CoA + Octadecanoyl-ACP (n-C18:0ACP) ⇌ acyl carrier protein + Stearoyl-CoA (n-C18:0CoA) | cytosol | 2.3.1.180 | 469609.3.peg.1643 | -
tetradecanoyl-ACP[acyl-carrier-protein] transferase | CoA + Myristoyl-ACP (n-C14:0ACP) ⇌ acyl carrier protein + Tetradecanoyl-CoA (n-C14:0CoA) | cytosol | 2.3.1.180 | 469609.3.peg.1643 | -
myristoyl-1-acylglycerol-3-phosphate O-acyltransferase | 1-tetradecanoyl-sn-glycerol 3-phosphate + Tetradecanoyl-CoA (n-C14:0CoA) → CoA + 1,2-ditetradecanoyl-sn-glycerol 3-phosphate | cytosol | 2.3.1.51 | 469609.3.peg.1555 | -
CDP-diacylglycerol synthetase (n-C14:0) | CTP + H+ + 1,2-ditetradecanoyl-sn-glycerol 3-phosphate → CDP-1,2-ditetradecanoylglycerol + Diphosphate | cytosol | 2.7.7.41 | 469609.3.peg.1875 | -
Phosphatidylglycerol synthase (n-C14:0) | CDP-1,2-ditetradecanoylglycerol + Glycerol 3-phosphate → CMP + H+ + Phosphatidylglycerophosphate (ditetradecanoyl, n-C14:0) | cytosol | 2.7.8.5 | 469609.3.peg.30 | -
phosphatidylglycerol phosphate phosphatase (n-C14:0) | H2O + Phosphatidylglycerophosphate (ditetradecanoyl, n-C14:0) → Phosphatidylglycerol (ditetradecanoyl, n-C14:0) + phosphate | cytosol | 3.1.3.27 | 469609.3.peg.1508 | -
myristoyl-cardiolipin synthase | 2 Phosphatidylglycerol (ditetradecanoyl, n-C14:0) ⇌ cardiolipin (tetratetradecanoyl, n-C14:0) + Glycerol | cytosol | 2.7.8.- | 469609.3.peg.2012 | -
palmitoyl-cardiolipin synthase | 2 Phosphatidylglycerol (dihexadecanoyl, n-C16:0) ⇌ cardiolipin (tetrahexadecanoyl, n-C16:0) + Glycerol | cytosol | 2.7.8.- | 469609.3.peg.2012 | -
stearoyl-cardiolipin synthase | 2 Phosphatidylglycerol (dioctadecanoyl, n-C18:0) ⇌ cardiolipin (tetraoctadecanoyl, n-C18:0) + Glycerol | cytosol | 2.7.8.- | 469609.3.peg.2012 | -
anteisopentadecanoyl-cardiolipin synthase | 2 Phosphatidylglycerol (12-methyl-tetradecanoyl, anteiso-C15) ⇌ cardiolipin (12-methyl-tetradecanoyl, anteiso-C15) + Glycerol | cytosol | 2.7.8.- | 469609.3.peg.2012 | -
anteisoheptadecanoyl-cardiolipin synthase | 2 Phosphatidylglycerol (14-methyl-hexadecanoyl, anteiso-C17) ⇌ cardiolipin (14-methyl-hexadecanoyl, anteiso-C17) + Glycerol | cytosol | 2.7.8.- | 469609.3.peg.2012 | -
isotetradecanoyl-cardiolipin synthase | 2 Phosphatidylglycerol (12-methyltridecanoyl, iso-C14) ⇌ cardiolipin (12-methyl-tridecanoyl, iso-C14) + Glycerol | cytosol | 2.7.8.- | 469609.3.peg.2012 | -
isopentadecanoyl-cardiolipin synthase | 2 Phosphatidylglycerol (13-methyltetradecanoyl, iso-C15) ⇌ cardiolipin (13-methyl-tetradecanoyl, iso-C15) + Glycerol | cytosol | 2.7.8.- | 469609.3.peg.2012 | -
isohexadecanoyl-cardiolipin synthase | 2 Phosphatidylglycerol (14-methylpentadecanoyl, iso-C16) ⇌ cardiolipin (14-methyl-pentadecanoyl, iso-C16) + Glycerol | cytosol | 2.7.8.- | 469609.3.peg.2012 | -
isoheptadecanoyl-cardiolipin synthase | 2 Phosphatidylglycerol (15-methyl-hexadecanoyl, iso-C17) ⇌ cardiolipin (15-methyl-hexadecanoyl, iso-C17) + Glycerol | cytosol | 2.7.8.- | 469609.3.peg.2012 | -
Glycerol Kinase | ATP + Glycerol → ADP + Glycerol 3-phosphate + H+ | cytosol | 2.7.1.30 | 469609.3.peg.1171 | -
glycerol-3-phosphate acyltransferase (C12:0) | Dodecanoyl-ACP (n-C12:0ACP) + Glycerol 3-phosphate → 1-acyl-sn-glycerol 3-phosphate(2-) + acyl carrier protein | cytosol | 2.3.1.15 | 469609.3.peg.46 | -
1-tetradecanoyl-sn-glycerol 3-phosphate O-acyltransferase (n-C12:0) | 1-acyl-sn-glycerol 3-phosphate(2-) + Dodecanoyl-ACP (n-C12:0ACP) → acyl carrier protein + 1,2-didodecanoyl-sn-glycerol 3-phosphate | cytosol | 2.3.1.51 | 469609.3.peg.1555 | -
CDP-diacylglycerol synthetase (n-C12:0) | CTP + H+ + 1,2-didodecanoyl-sn-glycerol 3-phosphate → CDP-1,2-didodecanoylglycerol + Diphosphate | cytosol | 2.7.7.41 | 469609.3.peg.1875 | -
Phosphatidylglycerol synthase (n-C12:0) | CDP-1,2-didodecanoylglycerol + Glycerol 3-phosphate → CMP + H+ + Phosphatidylglycerophosphate (didodecanoyl, n-C12:0) | cytosol | 2.7.8.5 | 469609.3.peg.30 | -
phosphatidylglycerol phosphate phosphatase (n-C14:0) | H2O + Phosphatidylglycerophosphate (didodecanoyl, n-C12:0) → Phosphatidylglycerol (didodecanoyl, n-C12:0) + phosphate | cytosol | 3.1.3.27 | 469609.3.peg.1508 | -
Phosphatidylserine syntase (n-C12:0) | CDP-1,2-didodecanoylglycerol + L-serine → CMP + H+ + phosphatidylserine (didodecanoyl, n-C12:0) | cytosol | 2.7.8.8 | 469609.3.peg.877 | -
Phosphatidylserine decarboxylase (n-C12:0) | H+ + phosphatidylserine (didodecanoyl, n-C12:0) → CO2 + phosphatidylethanolamine (didodecanoyl, n-C12:0) | cytosol | 4.1.1.65 | 469609.3.peg.876 | -
Lysophospholipase L1 (2-acylglycerophosphotidate, n-C12:0) | 1-acyl-sn-glycerol 3-phosphate(2-) + H2O → laurate + Glycerol 3-phosphate + H+ | cytosol | 3.1.1.5 | 469609.3.peg.353 | -
glycerol-3-phosphate acyltransferase (C14:0) | Glycerol 3-phosphate + Myristoyl-ACP (n-C14:0ACP) → 1-tetradecanoyl-sn-glycerol 3-phosphate + acyl carrier protein | cytosol | 2.3.1.15 | 469609.3.peg.46 | -
1-tetradecanoyl-sn-glycerol 3-phosphate O-acyltransferase (n-C14:0) | 1-tetradecanoyl-sn-glycerol 3-phosphate + Myristoyl-ACP (n-C14:0ACP) → acyl carrier protein + 1,2-ditetradecanoyl-sn-glycerol 3-phosphate | cytosol | 2.3.1.51 | 469609.3.peg.1555 | -
Lysophospholipase L1 (2-acylglycerophosphotidate, n-C14:0) | 1-tetradecanoyl-sn-glycerol 3-phosphate + H2O → Glycerol 3-phosphate + H+ + tetradecanoate (n-C14:0) | cytosol | 3.1.1.5 | 469609.3.peg.353 | -
glycerol-3-phosphate acyltransferase (C14:1) | Glycerol 3-phosphate + cis-tetradec-7-enoyl-[acyl-carrier protein] (n-C14:1) → 1-tetradec-7-enoyl-sn-glycerol 3-phosphate + acyl carrier protein | cytosol | 2.3.1.15 | 469609.3.peg.46 | -
1-tetradec-7-enoyl-sn-glycerol 3-phosphate O-acyltransferase (n-C14:1) | 1-tetradec-7-enoyl-sn-glycerol 3-phosphate + cis-tetradec-7-enoyl-[acyl-carrier protein] (n-C14:1) → acyl carrier protein + 1,2-ditetradec-7-enoyl-sn-glycerol 3-phosphate | cytosol | 2.3.1.51 | 469609.3.peg.1555 | -
CDP-diacylglycerol synthetase (n-C14:1) | CTP + H+ + 1,2-ditetradec-7-enoyl-sn-glycerol 3-phosphate → CDP-1,2-ditetradec-7-enoylglycerol + Diphosphate | cytosol | 2.7.7.41 | 469609.3.peg.1875 | -
Phosphatidylglycerol synthase (n-C14:1) | CDP-1,2-ditetradec-7-enoylglycerol + Glycerol 3-phosphate → CMP + H+ + Phosphatidylglycerophosphate (ditetradec-7-enoyl, n-C14:1) | cytosol | 2.7.8.5 | 469609.3.peg.30 | -
phosphatidylglycerol phosphate phosphatase (n-C14:1) | H2O + Phosphatidylglycerophosphate (ditetradec-7-enoyl, n-C14:1) → Phosphatidylglycerol (ditetradec-7-enoyl, n-C14:1) + phosphate | cytosol | 3.1.3.27 | 469609.3.peg.1508 | -
Phosphatidylserine syntase (n-C14:1) | CDP-1,2-ditetradec-7-enoylglycerol + L-serine → CMP + H+ + phosphatidylserine (ditetradec-7-enoyl, n-C14:1) | cytosol | 2.7.8.8 | 469609.3.peg.877 | -
Phosphatidylserine decarboxylase (n-C14:1) | H+ + phosphatidylserine (ditetradec-7-enoyl, n-C14:1) → CO2 + phosphatidylethanolamine (ditetradec-7-enoyl, n-C14:1) | cytosol | 4.1.1.65 | 469609.3.peg.876 | -
Lysophospholipase L1 (2-acylglycerophosphotidate, n-C14:1) | 1-tetradec-7-enoyl-sn-glycerol 3-phosphate + H2O → Glycerol 3-phosphate + H+ + tetradecenoate (n-C14:1) | cytosol | 3.1.1.5 | 469609.3.peg.353 | -
glycerol-3-phosphate acyltransferase (C16:0) | Glycerol 3-phosphate + Palmitoyl-ACP (n-C16:0ACP) → 1-hexadecanoyl-sn-glycerol 3-phosphate + acyl carrier protein | cytosol | 2.3.1.15 | 469609.3.peg.46 | -
palmitoyl-1-acylglycerol-3-phosphate O-acyltransferase | 1-hexadecanoyl-sn-glycerol 3-phosphate + Palmitoyl-CoA (n-C16:0CoA) → CoA + 1,2-dihexadecanoyl-sn-glycerol 3-phosphate | cytosol | 2.3.1.51 | 469609.3.peg.1555 | -
CDP-diacylglycerol synthetase (n-C16:0) | CTP + H+ + 1,2-dihexadecanoyl-sn-glycerol 3-phosphate → CDP-1,2-dihexadecanoylglycerol + Diphosphate | cytosol | 2.7.7.41 | 469609.3.peg.1875 | -
Phosphatidylglycerol synthase (n-C16:0) | CDP-1,2-dihexadecanoylglycerol + Glycerol 3-phosphate → CMP + H+ + Phosphatidylglycerophosphate (dihexadecanoyl, n-C16:0) | cytosol | 2.7.8.5 | 469609.3.peg.30 | -
phosphatidylglycerol phosphate phosphatase (n-C16:0) | H2O + Phosphatidylglycerophosphate (dihexadecanoyl, n-C16:0) → Phosphatidylglycerol (dihexadecanoyl, n-C16:0) + phosphate | cytosol | 3.1.3.27 | 469609.3.peg.1508 | -
Phosphatidylserine syntase (n-C16:0) | CDP-1,2-dihexadecanoylglycerol + L-serine → CMP + H+ + phosphatidylserine (dihexadecanoyl, n-C16:0) | cytosol | 2.7.8.8 | 469609.3.peg.877 | -
Phosphatidylserine decarboxylase (n-C16:0) | H+ + phosphatidylserine (dihexadecanoyl, n-C16:0) → CO2 + phosphatidylethanolamine (dihexadecanoyl, n-C16:0) | cytosol | 4.1.1.65 | 469609.3.peg.876 | -
1-hexadecanoyl-sn-glycerol 3-phosphate O-acyltransferase (n-C16:0) | 1-hexadecanoyl-sn-glycerol 3-phosphate + Palmitoyl-ACP (n-C16:0ACP) → acyl carrier protein + 1,2-dihexadecanoyl-sn-glycerol 3-phosphate | cytosol | 2.3.1.51 | 469609.3.peg.1555 | -
Lysophospholipase L1 (2-acylglycerophosphotidate, n-C16:0) | 1-hexadecanoyl-sn-glycerol 3-phosphate + H2O → Glycerol 3-phosphate + H+ + Hexadecanoate (n-C16:0) | cytosol | 3.1.1.5 | 469609.3.peg.353 | -
glycerol-3-phosphate acyltransferase (C16:1) | Glycerol 3-phosphate + cis-hexadec-9-enoyl-[acyl-carrier protein] (n-C16:1) → 1-hexadec-9-enoyl-sn-glycerol 3-phosphate + acyl carrier protein | cytosol | 2.3.1.15 | 469609.3.peg.46 | -
1-hexadec-7-enoyl-sn-glycerol 3-phosphate O-acyltransferase (n-C16:1) | 1-hexadec-9-enoyl-sn-glycerol 3-phosphate + cis-hexadec-9-enoyl-[acyl-carrier protein] (n-C16:1) → acyl carrier protein + 1,2-dihexadec-9-enoyl-sn-glycerol 3-phosphate | cytosol | 2.3.1.51 | 469609.3.peg.1555 | -
CDP-diacylglycerol synthetase (n-C16:1) | CTP + H+ + 1,2-dihexadec-9-enoyl-sn-glycerol 3-phosphate → CDP-1,2-dihexadec-9-enoylglycerol + Diphosphate | cytosol | 2.7.7.41 | 469609.3.peg.1875 | -
Phosphatidylglycerol synthase (n-C16:1) | CDP-1,2-dihexadec-9-enoylglycerol + Glycerol 3-phosphate → CMP + H+ + Phosphatidylglycerophosphate (dihexadec-9-enoyl, n-C16:1) | cytosol | 2.7.8.5 | 469609.3.peg.30 | -
phosphatidylglycerol phosphate phosphatase (n-C16:1) | H2O + Phosphatidylglycerophosphate (dihexadec-9-enoyl, n-C16:1) → Phosphatidylglycerol (dihexadec-9-enoyl, n-C16:1) + phosphate | cytosol | 3.1.3.27 | 469609.3.peg.1508 | -
Phosphatidylserine syntase (n-C16:1) | CDP-1,2-dihexadec-9-enoylglycerol + L-serine → CMP + H+ + phosphatidylserine (dihexadec-9-enoyl, n-C16:1) | cytosol | 2.7.8.8 | 469609.3.peg.877 | -
Phosphatidylserine decarboxylase (n-C16:1) | H+ + phosphatidylserine (dihexadec-9-enoyl, n-C16:1) → CO2 + phosphatidylethanolamine (dihexadec-9enoyl, n-C16:1) | cytosol | 4.1.1.65 | 469609.3.peg.876 | -
Lysophospholipase L1 (2-acylglycerophosphotidate, n-C16:1) | 1-hexadec-9-enoyl-sn-glycerol 3-phosphate + H2O → Glycerol 3-phosphate + H+ + Hexadecenoate (n-C16:1) | cytosol | 3.1.1.5 | 469609.3.peg.353 | -
glycerol-3-phosphate acyltransferase (C18:0) | Glycerol 3-phosphate + Octadecanoyl-ACP (n-C18:0ACP) → 1-octadecanoyl-sn-glycerol 3-phosphate + acyl carrier protein | cytosol | 2.3.1.15 | 469609.3.peg.46 | -
stearoyl-1-acylglycerol-3-phosphate O-acyltransferase | 1-octadecanoyl-sn-glycerol 3-phosphate + Stearoyl-CoA (n-C18:0CoA) → CoA + 1,2-dioctadecanoyl-sn-glycerol 3-phosphate | cytosol | 2.3.1.51 | 469609.3.peg.1555 | -
CDP-diacylglycerol synthetase (n-C18:0) | CTP + H+ + 1,2-dioctadecanoyl-sn-glycerol 3-phosphate → CDP-1,2-dioctadecanoylglycerol + Diphosphate | cytosol | 2.7.7.41 | 469609.3.peg.1875 | -
Phosphatidylglycerol synthase (n-C18:0) | CDP-1,2-dioctadecanoylglycerol + Glycerol 3-phosphate → CMP + H+ + Phosphatidylglycerophosphate (dioctadecanoyl, n-C18:0) | cytosol | 2.7.8.5 | 469609.3.peg.30 | -
phosphatidylglycerol phosphate phosphatase (n-C18:0) | H2O + Phosphatidylglycerophosphate (dioctadecanoyl, n-C18:0) → Phosphatidylglycerol (dioctadecanoyl, n-C18:0) + phosphate | cytosol | 3.1.3.27 | 469609.3.peg.1508 | -
Phosphatidylserine syntase (n-C18:0) | CDP-1,2-dioctadecanoylglycerol + L-serine → CMP + H+ + phosphatidylserine (dioctadecanoyl, n-C18:0) | cytosol | 2.7.8.8 | 469609.3.peg.877 | -
Phosphatidylserine decarboxylase (n-C18:0) | H+ + phosphatidylserine (dioctadecanoyl, n-C18:0) → CO2 + phosphatidylethanolamine (dioctadecanoyl, n-C18:0) | cytosol | 4.1.1.65 | 469609.3.peg.876 | -
1-octadecanoyl-sn-glycerol 3-phosphate O-acyltransferase (n-C18:0) | 1-octadecanoyl-sn-glycerol 3-phosphate + Octadecanoyl-ACP (n-C18:0ACP) → acyl carrier protein + 1,2-dioctadecanoyl-sn-glycerol 3-phosphate | cytosol | 2.3.1.51 | 469609.3.peg.1555 | -
Lysophospholipase L1 (2-acylglycerophosphotidate, n-C18:0) | 1-octadecanoyl-sn-glycerol 3-phosphate + H2O → Glycerol 3-phosphate + H+ + octadecanoate (n-C18:0) | cytosol | 3.1.1.5 | 469609.3.peg.353 | -
glycerol-3-phosphate acyltransferase (C18:1) | Glycerol 3-phosphate + cis-octadec-11-enoyl-[acyl-carrier protein] (n-C18:1) → 1-octadec-11-enoyl-sn-glycerol 3-phosphate + acyl carrier protein | cytosol | 2.3.1.15 | 469609.3.peg.46 | -
1-octadec-7-enoyl-sn-glycerol 3-phosphate O-acyltransferase (n-C18:1) | 1-octadec-11-enoyl-sn-glycerol 3-phosphate + cis-octadec-11-enoyl-[acyl-carrier protein] (n-C18:1) → acyl carrier protein + 1,2-dioctadec-11-enoyl-sn-glycerol 3-phosphate | cytosol | 2.3.1.51 | 469609.3.peg.1555 | -
CDP-diacylglycerol synthetase (n-C18:1) | CTP + H+ + 1,2-dioctadec-11-enoyl-sn-glycerol 3-phosphate → CDP-1,2-dioctadec-11-enoylglycerol + Diphosphate | cytosol | 2.7.7.41 | 469609.3.peg.1875 | -
Phosphatidylglycerol synthase (n-C18:1) | CDP-1,2-dioctadec-11-enoylglycerol + Glycerol 3-phosphate → CMP + H+ + Phosphatidylglycerophosphate (dioctadec-11-enoyl, n-C18:1) | cytosol | 2.7.8.5 | 469609.3.peg.30 | -
phosphatidylglycerol phosphate phosphatase (n-C18:1) | H2O + Phosphatidylglycerophosphate (dioctadec-11-enoyl, n-C18:1) → Phosphatidylglycerol (dioctadec-11-enoyl, n-C18:1) + phosphate | cytosol | 3.1.3.27 | 469609.3.peg.1508 | -
Phosphatidylserine syntase (n-C18:1) | CDP-1,2-dioctadec-11-enoylglycerol + L-serine → CMP + H+ + phosphatidylserine (dioctadec-11-enoyl, n-C18:1) | cytosol | 2.7.8.8 | 469609.3.peg.877 | -
Phosphatidylserine decarboxylase (n-C18:1) | H+ + phosphatidylserine (dioctadec-11-enoyl, n-C18:1) → CO2 + phosphatidylethanolamine (dioctadec-11-enoyl, n-C18:1) | cytosol | 4.1.1.65 | 469609.3.peg.876 | -
Lysophospholipase L1 (2-acylglycerophosphotidate, n-C18:1) | 1-octadec-11-enoyl-sn-glycerol 3-phosphate + H2O → Glycerol 3-phosphate + H+ + octadecenoate (n-C18:1) | cytosol | 3.1.1.5 | 469609.3.peg.353 | -
anteisopentadecanoyl-glycerol-3-phosphate O-acyltransferase | fa4coa,Anteiso-C15:0 CoA Anteisopentadecanoyl-CoA + Glycerol 3-phosphate + H+ → 1-anteisopentadecanoyl-sn-glycerol 3-phosphate (12-methyl-tetradecanoyl, anteiso-C15) + CoA | cytosol | 2.3.1.15 | 469609.3.peg.46 | -
anteisopentadecanoyl-1-acylglycerol-3-phosphate O-acyltransferase | 1-anteisopentadecanoyl-sn-glycerol 3-phosphate (12-methyl-tetradecanoyl, anteiso-C15) + fa4coa,Anteiso-C15:0 CoA Anteisopentadecanoyl-CoA → CoA + H+ + 1,2-dianteisopentadecanoyl-sn-glycerol 3-phosphate (12-methyl-tetradecanoyl, anteiso-C15) | cytosol | 2.3.1.51 | 469609.3.peg.1555 | -
anteisopentadecanoyl-phosphatidate cytidylyltransferase | CTP + H+ + 1,2-dianteisopentadecanoyl-sn-glycerol 3-phosphate (12-methyl-tetradecanoyl, anteiso-C15) → CDP-1,2-dianteisopentadecanoylglycerol (12-methyl-tetradecanoyl, anteiso-C15) + Diphosphate | cytosol | 2.7.7.41 | 469609.3.peg.1875 | -
anteisopentadecanoyl-CDPdiacylglycerolsn-glycerol-3-phosphate 3-phosphatidyltransferase | CDP-1,2-dianteisopentadecanoylglycerol (12-methyl-tetradecanoyl, anteiso-C15) + Glycerol 3-phosphate → CMP + H+ + Phosphatidylglycerophosphate (12-methyl-tetradecanoyl, anteiso-C15) | cytosol | 2.7.8.5 | 469609.3.peg.30 | -
anteisopentadecanoyl-Phosphatidylglycerophosphate phosphohydrolase | H2O + Phosphatidylglycerophosphate (12-methyl-tetradecanoyl, anteiso-C15) → Phosphatidylglycerol (12-methyl-tetradecanoyl, anteiso-C15) + phosphate | cytosol | 3.1.3.27 | 469609.3.peg.1508 | -
anteisopentadecanoyl-CDPdiacylglycerol-serine O-phosphatidyltransferase | CDP-1,2-dianteisopentadecanoylglycerol (12-methyl-tetradecanoyl, anteiso-C15) + L-serine → CMP + H+ + Phosphatidylserine (12-methyl-tetradecanoyl, anteiso-C15) | cytosol | 2.7.8.8 | 469609.3.peg.877 | -
anteisopentadecanoyl-phosphatidylserine decarboxylase | H+ + Phosphatidylserine (12-methyl-tetradecanoyl, anteiso-C15) → CO2 + Phosphatidylethanolamine (12-methyl-tetradecanoyl, anteiso-C15) | cytosol | 4.1.1.65 | 469609.3.peg.876 | -
anteisoheptadecanoyl-glycerol-3-phosphate O-acyltransferase | fa12coa,Anteiso-C17:0 CoA Anteisoheptadecanoyl-CoA + Glycerol 3-phosphate → 1-anteisoheptadecanoyl-sn-glycerol 3-phosphate (14-methyl-hexadecanoyl, anteiso-C17) + CoA | cytosol | 2.3.1.15 | 469609.3.peg.46 | -
anteisoheptadecanoyl-1-acylglycerol-3-phosphate O-acyltransferase | 1-anteisoheptadecanoyl-sn-glycerol 3-phosphate (14-methyl-hexadecanoyl, anteiso-C17) + fa12coa,Anteiso-C17:0 CoA Anteisoheptadecanoyl-CoA → CoA + 1,2-dianteisoheptadecanoyl-sn-glycerol 3-phosphate (14-methyl-hexadecanoyl, anteiso-C17) | cytosol | 2.3.1.51 | 469609.3.peg.1555 | -
anteisoheptadecanoyl-phosphatidate cytidylyltransferase | CTP + H+ + 1,2-dianteisoheptadecanoyl-sn-glycerol 3-phosphate (14-methyl-hexadecanoyl, anteiso-C17) → CDP-1,2-dianteisoheptadecanoylglycerol (14-methyl-hexadecanoyl, anteiso-C17) + Diphosphate | cytosol | 2.7.7.41 | 469609.3.peg.1875 | -
anteisoheptadecanoyl-CDPdiacylglycerolsn-glycerol-3-phosphate 3-phosphatidyltransferase | CDP-1,2-dianteisoheptadecanoylglycerol (14-methyl-hexadecanoyl, anteiso-C17) + Glycerol 3-phosphate → CMP + H+ + Phosphatidylglycerophosphate (14-methyl-hexadecanoyl, anteiso-C17) | cytosol | 2.7.8.5 | 469609.3.peg.30 | -
anteisoheptadecanoyl-Phosphatidylglycerophosphate phosphohydrolase | H2O + Phosphatidylglycerophosphate (14-methyl-hexadecanoyl, anteiso-C17) → Phosphatidylglycerol (14-methyl-hexadecanoyl, anteiso-C17) + phosphate | cytosol | 3.1.3.27 | 469609.3.peg.1508 | -
anteisoheptadecanoyl-CDPdiacylglycerol-serine O-phosphatidyltransferase | CDP-1,2-dianteisoheptadecanoylglycerol (14-methyl-hexadecanoyl, anteiso-C17) + L-serine → CMP + H+ + Phosphatidylserine (14-methyl-hexadecanoyl, anteiso-C17) | cytosol | 2.7.8.8 | 469609.3.peg.877 | -

Subsystem: Glycerophospholipid metabolism